methylglyoxal degradation VIII

Organism: Volvox carteri
Source: VcarteriCyc enzyme list, placed on PMN pathways by enzyme name (computationally predicted pathway/genome database)

Identifier: PWY-5386-1
Synonyms: glyoxalase pathway; methylglyoxal catabolism
Pathway class: Aldehyde Degradation; Methylglyoxal Detoxification
Evidence in the reference record: computational, experimental
References: PMID 8824231, 9261170

Summary (from the reference record of this pathway):
Methylglyoxal is toxic compound that is formed as a by-product of glycolysis from triose phosphates through the action of triose-phosphate isomerase. One route by which methylglyoxal can be catabolized is a glyoxalase system in which methylglyoxal is condensed with glutathione to give S-D-lactoylglutathione by the action of glyoxalase I (GLO1) [PMID 8824231], and the glutathione thiolester is then hydrolyzed to lactic acid and glutathione by glyoxalase II (GLO2 and GLO4) [PMID 9261170]. The GLO2 gene is expressed on both glucose and glycerol and the active Glo2p protein is localized in the cytoplasm. The GLO4 gene is only active on glycerol and the active Glo4p is localized in the mitochondrial matrix [PMID 9261170]. Deletion of either GLO1 or GLO2 and GLO4 results in increased sensitivity to exogenous methylglyoxal [PMID 8824231][PMID 9261170].

Reactions in order:
1. methylglyoxal + glutathione => (R)-S-lactoylglutathione (EC 4.4.1.5; GLYOXI-RXN)
   enzyme: glyoxalase I, encoded by Vocar.0009s0073
2. (R)-S-lactoylglutathione + H2O => H+ + glutathione + (R)-lactate (EC 3.1.2.6; GLYOXII-RXN)
   enzyme: Hydroxyacylglutathione hydrolase, encoded by Vocar.0001s1067, Vocar.0012s0301
3. (R)-lactate + 2 oxidized c-type cytochrome => pyruvate + 2 reduced c-type cytochrome + 2 H+ (EC 1.1.2.4; D-LACTATE-DEHYDROGENASE-CYTOCHROME-RXN)
   enzyme: lactate dehydrogenase, encoded by Vocar.0014s0122

Genes (4): Vocar.0009s0073, Vocar.0001s1067, Vocar.0012s0301, Vocar.0014s0122
